A KEGG organism pathway
Organism: Pseudorhodoplanes sinuspersici (Prokaryotes > Bacteria > Alphaproteobacteria > Pseudorhodoplanes)
Genes are placed on KEGG's reference pathway by orthology. The organism may not use every step.

Genes
CAK95_08035: DNA polymerase III subunit epsilon [K02342; EC 2.7.7.7]
CAK95_22915: DNA polymerase III subunit alpha [K02337; EC 2.7.7.7]
CAK95_06575: DNA polymerase III subunit gamma/tau [K02343; EC 2.7.7.7]
CAK95_23285: DNA polymerase III subunit delta' [K02341; EC 2.7.7.7]
CAK95_08140: DNA polymerase III subunit delta [K02340; EC 2.7.7.7]
CAK95_25785: DNA polymerase III subunit chi [K02339; EC 2.7.7.7]
CAK95_09430: DNA polymerase III subunit beta [K02338; EC 2.7.7.7]
CAK95_24490: DNA polymerase III subunit beta [K02338; EC 2.7.7.7]
CAK95_25900: replicative DNA helicase [K02314; EC 5.6.2.3]
CAK95_13940: DNA primase [K02316; EC 2.7.7.101]
CAK95_22205: single-stranded DNA-binding protein [K03111]
CAK95_04255: ribonuclease HI [K03469; EC 3.1.26.4]
CAK95_11175: ribonuclease HII [K03470; EC 3.1.26.4]
CAK95_01735: DNA ligase (NAD(+)) LigA [K01972; EC 6.5.1.2]

Name of this pathway: DNA replication - Pseudorhodoplanes sinuspersici
KEGG pathway psin03030
Class: Genetic Information Processing > Replication and repair

A complex network of interacting proteins and enzymes is required for DNA replication. Generally, DNA replication follows a multistep enzymatic pathway. At the DNA replication fork, a DNA helicase (DnaB or MCM complex) precedes the DNA synthetic machinery and unwinds the duplex parental DNA in cooperation with the SSB or RPA. On the leading strand, replication occurs continuously in a 5 to 3 direction, whereas on the lagging strand, DNA replication occurs discontinuously by synthesis and joining of short Okazaki fragments. In prokaryotes, the leading strand replication apparatus consists of a DNA polymerase (pol III core), a sliding clamp (beta), and a clamp loader (gamma delta complex). The DNA primase (DnaG) is needed to form RNA primers. Normally, during replication of the lagging-strand DNA template, an RNA primer is removed either by an RNase H or by the 5 to 3 exonuclease activity of DNA pol I, and the DNA ligase joins the Okazaki fragments. In eukaryotes, three DNA polymerases (alpha, delta, and epsilon) have been identified. DNA primase forms a permanent complex with DNA polymerase alpha. PCNA and RFC function as a clamp and a clamp loader. FEN 1 and RNase H1 remove the RNA from the Okazaki fragments and DNA ligase I joins the DNA.
